One subsystem of EMBL GEMs Deinococcus peraridilitoris DSM 19664, a genome-scale metabolic model of Deinococcus peraridilitoris DSM 19664: 9 reactions and 10 genes.
The model file names no subsystems; reactions are grouped by the subsystem or pathway that their identifiers have in BiGG, VMH, KEGG or MetaCyc, so a group may be only a fragment of its pathway.

1. Acetate kinase, EC 2.7.2.15
   Acetate + ATP ⇌ Acetyl phosphate + ADP  (cytosol)
   Genes: WP_015237436.1

2. Phosphotransacetylase, EC 2.3.1.8
   Acetyl-CoA + Phosphate ⇌ Acetyl phosphate + CoA  (cytosol)
   Genes: WP_015234239.1

3. Acetyl-CoA synthetase, EC 6.2.1.1
   Acetate + ATP + CoA → Acetyl-CoA + AMP + Diphosphate  (cytosol)
   Genes: WP_085931707.1

4. Aldose reductase (acetol)
   Acetol + H+ + NADPH → (S)-Propane-1,2-diol + NADP+  (cytosol)

5. D-Lactaldehyde NAD+ oxidoreductase (glutathione-formylating)
   Reduced glutathione + D-Lactaldehyde + NAD+ ⇌ H+ + (R)-S-Lactoylglutathione + NADH  (cytosol)
   Genes: WP_015237319.1

6. Sodium transport out via ABC system, EC 3.6.3.15, 3.6.3.7
   ATP [cytosol] + H2O [cytosol] + Sodium [cytosol] → ADP [cytosol] + H+ [cytosol] + Phosphate [cytosol] + Sodium [extracellular space]
   Genes: WP_015234028.1 and WP_015234029.1

7. Pyruvate flavodoxin oxidoreductase, EC 1.2.7.-, 1.2.7.1
   CoA + H+ + Pyruvate + Flavodoxin (oxidized) - obsolete → Acetyl-CoA + CO2 + Flavodoxin (reduced) - obsolete  (cytosol)
   Genes: WP_015231585.1 and WP_015234631.1

8. Pyruvate Oxidase (2)
   H+ + H2O + 1.5 O2 + Phosphate + Pyruvate → Acetyl phosphate + CO2 + 2 Hydrogen peroxide  (cytosol)
   Genes: WP_015231205.1

9. Pyruvate decarboxylase, EC 4.1.1.1
   H+ + Pyruvate → Acetaldehyde + CO2  (cytosol)
   Genes: WP_015234026.1

Genes: WP_015237436.1, WP_085931707.1, WP_015237319.1, WP_015234028.1, WP_015234029.1, WP_015231585.1, WP_015234631.1, WP_015231205.1, WP_015234239.1, WP_015234026.1

Subsystem: Pyruvate metabolism